CTP biosynthesis via salvage pathway in Variimorphobacter saccharofermentans

Class: Pyrimidine metabolism. Proteins placed by automatic annotation (unreviewed entries).

Sub-pathway: CTP from cytidine
Step 1 of 3: uridine/cytidine kinase (EC 2.7.1.48). Genes: udk (H0486_16330, A0A839K5W1)
  cytidine + ATP = CMP + ADP + H(+) [RHEA:24674]
  uridine + ATP = UMP + ADP + H(+) [RHEA:16825]
